FAD biosynthesis in Sphingobacterium nematocida

Class: Cofactor biosynthesis. Proteins placed by automatic annotation (unreviewed entries).

Sub-pathway: FAD from FMN
Step 1 of 1: FAD synthase (EC 2.7.7.2); riboflavin kinase (EC 2.7.1.26). Genes: SAMN05660841_00956 (A0A1T5BYR4)
  FMN + ATP + H(+) = FAD + diphosphate [RHEA:17237]
  riboflavin + ATP = FMN + ADP + H(+) [RHEA:14357]
